Organism: Catalinimonas niigatensis NBRC 109829, genome GCF_030506285.1 (Bacteroidota); 8 of 46 orthologous groups of one pathway present.

- Cas3, CRISPR-Cas type I system-associated endonuclease/helicase Cas3 (COG1203): PZB72_RS05445 (WP_302254507.1, 760 aa)
- Cas2, CRISPR/Cas system-associated endoribonuclease Cas2 (COG1343): PZB72_RS05405 (WP_302254494.1, 86 aa)
- Cas4, CRISPR/Cas system-associated exonuclease Cas4, RecB family (COG1468): PZB72_RS05425 (WP_302254502.1, 174 aa)
- Cas1, CRISPR-Cas system-associated integrase Cas1 (COG1518): PZB72_RS05410 (WP_302254496.1, 334 aa)
- Cas6, CRISPR/Cas system endoribonuclease Cas6, RAMP superfamily (COG1583): PZB72_RS05465 (WP_302254513.1, 275 aa), PZB72_RS22545 (WP_302250928.1, 291 aa)
- Cas5, CRISPR/Cas system-associated protein Cas5, RAMP superfamily (COG1688): PZB72_RS05450 (WP_302254509.1, 224 aa)
- Cas7, CRISPR-Cas system type I effector complex subunit Cas7,  RAMP superfamily (COG1857): PZB72_RS05455 (WP_302254510.1, 344 aa)
- Csa3, CRISPR-associated protein Csa3, CARF domain (COG3415): PZB72_RS02020 (WP_302249689.1, 148 aa), PZB72_RS06275 (WP_302249333.1, 273 aa), PZB72_RS06325 (WP_302254775.1, 151 aa)
Not found in this genome: Csm5 (COG1332), Cmr4 (COG1336), Csm3 (COG1337), Cas10 (COG1353), Cmr1 (COG1367), Csm2 (COG1421), Csx1 (COG1517), Csm4 (COG1567), Cmr6 (COG1604), Cmr3 (COG1769), Cas3 (COG2254), Cmr5 (COG3337), Cas9 (COG3513), Cas7 (COG3649), Csm6 (COG4006), Cas4 (COG4343), Cas6a (COG5551), Cas10d (COG5930), Cas12a (COG5931), Cas3f (COG5932), Cas5f (COG5933), Cas6e (COG5934), Cas6f (COG5935), Cas7f (COG5936), Cas8a4 (COG5937), Cas8b1 (COG5938), Cas8b2 (COG5939), Cas8b3 (COG5940), Cas8c (COG5941), Cas8e (COG5942), Cas8f (COG5943), Cas8g1 (COG5944), Csb1gr7 (COG5945), Csb5gr5 (COG5946), Csc1gr5 (COG5947), Csc2gr7 (COG5948), Cse2gr11 (COG5949), Csx10gr5 (COG5950)

Pathway or system: CRISPR-Cas system.
